# Nucleotide metabolism > pyrimidines > de novo biosynthesis > carbamoyl phosphate synthetase heterodimer > small subunit

Organism: Davidia involucrata
Source: MapMan bin assignment (PLAZA 5.0)

Genes assigned to this bin (2):
- Dinv09929
- Dinv05184

Identifier: 6.2.1.1.2
Parent bin: Nucleotide metabolism > pyrimidines > de novo biosynthesis > carbamoyl phosphate synthetase heterodimer
